Pathway: Glycerolipid metabolism - Manihot esculenta (cassava)
KEGG pathway mesc00561
Organism: Manihot esculenta (cassava) (Eukaryotes > Plants > Eudicots > Spurge family)
The steps and any description are KEGG's general ones. This genome's genes are matched to them by orthology.
Class: Metabolism > Lipid metabolism

Triacylglycerol biosynthesis (module M00089, complete in this genome)
1. sn-Glycerol 3-phosphate => 1-Acyl-sn-glycerol 3-phosphate. sn-Glycerol 3-phosphate + Acyl-CoA <=> 1-Acyl-sn-glycerol 3-phosphate + CoA (R00851, EC 2.3.1.15). Catalysed by glycerol-3-phosphate O-acyltransferase: 110605068; glycerol-3-phosphate O-acyltransferase 3/4: 110626776, 110613989; glycerol-3-phosphate acyltransferase: 110616136, 110622350, 110609740, 110621398, 110608492, 110619174, 110622097, 110615375, 110621998.
2. 1-Acyl-sn-glycerol 3-phosphate => Phosphatidate. Phosphatidate + CoA <=> 1-Acyl-sn-glycerol 3-phosphate + Acyl-CoA (R02241, EC 2.3.1.51). Catalysed by 1-acyl-sn-glycerol-3-phosphate acyltransferase: 110631190; lysocardiolipin and lysophospholipid acyltransferase: 110606362, 110601899, 110614480; lysophospholipid acyltransferase: 110600073, 110609945; lysophosphatidic acid acyltransferase / lysophosphatidylinositol acyltransferase: 110617056, 110621013, 110622983; TAG lipase / steryl ester hydrolase / phospholipase A2 / LPA acyltransferase: 110621133, 110623018.
3. Phosphatidate => 1,2-Diacyl-sn-glycerol. Phosphatidate + H2O <=> 1,2-Diacyl-sn-glycerol + Orthophosphate (R02239, EC 3.1.3.4). Catalysed by phosphatidate phosphatase LPIN: 110606473, 110615243, 110615244; diacylglycerol diphosphate phosphatase / phosphatidate phosphatase: 110623278, 110630685, 110616930, 110608729, 110600109.
4. 1,2-Diacyl-sn-glycerol => Triacylglycerol. Triacylglycerol + CoA <=> 1,2-Diacyl-sn-glycerol + Acyl-CoA (R02251, EC 2.3.1.20). Catalysed by diacylglycerol O-acyltransferase 1: 110611767, 110603913; diacylglycerol O-acyltransferase 2, plant: 110611102, 110629253; diacylglycerol O-acyltransferase 3, plant: 110613745, 110612058.

Acylglycerol degradation (module M00098, complete in this genome)
1. Triacylglycerol => 1,2-Diacyl-sn-glycerol. Triacylglycerol + H2O <=> 1,2-Diacyl-sn-glycerol + Fatty acid (R02250, EC 3.1.1.3). Catalysed by TAG lipase / steryl ester hydrolase / phospholipase A2 / LPA acyltransferase: 110621133, 110623018.
2. 1,2-Diacyl-sn-glycerol => 1-Acylglycerol. 1,2-Diacyl-sn-glycerol + H2O <=> 1-Acylglycerol + Fatty acid (R02687, EC 3.1.1.3). Catalysed by TAG lipase / steryl ester hydrolase / phospholipase A2 / LPA acyltransferase: 110621133, 110623018.
3. 1-Acylglycerol => Glycerol. 1-Acylglycerol + H2O <=> Glycerol + Fatty acid (R01351, EC 3.1.1.23). Catalysed by acylglycerol lipase: 110605413, 110621512, 110600332, 110617755.

Sulfoquinovosyldiacylglycerol (SQDG) biosynthesis, glucose-1P => SQDG (module M01048, complete in this genome)
1. D-Glucose 1-phosphate => UDP-glucose. UTP + D-Glucose 1-phosphate <=> Diphosphate + UDP-glucose (R00289, EC 2.7.7.9). Catalysed by UTP---glucose-1-phosphate uridylyltransferase: 110624904.
2. UDP-glucose => UDP-6-sulfoquinovose. UDP-glucose + Sulfite <=> UDP-6-sulfoquinovose + H2O (R05775, EC 3.13.1.1). Catalysed by UDP-sulfoquinovose synthase: 110610278.
3. UDP-6-sulfoquinovose + 1,2-Diacyl-sn-glycerol => Sulfoquinovosyldiacylglycerol. UDP-6-sulfoquinovose + 1,2-Diacyl-sn-glycerol <=> Sulfoquinovosyldiacylglycerol + UDP (R06867). Catalysed by sulfoquinovosyltransferase: 110621152, 110623487.

Further reactions
  sn-Glycerol 3-phosphate => Glycerol. sn-Glycerol 3-phosphate + H2O <=> Glycerol + Orthophosphate (R00841, EC 3.1.3.21). Catalysed by (DL)-glycerol-3-phosphatase: 110630708.
  Glycerol => sn-Glycerol 3-phosphate. ATP + Glycerol <=> ADP + sn-Glycerol 3-phosphate (R00847, EC 2.7.1.30). Catalysed by glycerol kinase: 110626369, 122725006.
  1,2-Diacyl-sn-glycerol => Phosphatidate. ATP + 1,2-Diacyl-sn-glycerol <=> ADP + Phosphatidate (R02240, EC 2.7.1.107). Catalysed by diacylglycerol kinase (ATP): 110610730, 110617991, 110630804, 110602476, 110629392, 110630394, 110599642, 110617370.
  1,2-Diacyl-3-beta-D-galactosyl-sn-glycerol => Digalactosyl-diacylglycerol. 1,2-Diacyl-3-beta-D-galactosyl-sn-glycerol + UDP-alpha-D-galactose <=> Digalactosyl-diacylglycerol + UDP (R04469, EC 2.4.1.241). Catalysed by digalactosyldiacylglycerol synthase: 110620809, 110622796, 110615686.
  Digalactosyl-diacylglycerol => 1,2-Diacyl-3-beta-D-galactosyl-sn-glycerol. Digalactosyl-diacylglycerol + H2O <=> 1,2-Diacyl-3-beta-D-galactosyl-sn-glycerol + D-Galactose (R04470, EC 3.2.1.22). Catalysed by alpha-galactosidase: 110614055, 110603372, 110619340, 110624914, 110628129.
  1,2-Diacyl-3-beta-D-galactosyl-sn-glycerol => 1,2-Diacyl-3-O-[beta-D-galactosyl-(1->6)-beta-D-galactosyl]-sn-glycerol. 2 1,2-Diacyl-3-beta-D-galactosyl-sn-glycerol <=> 1,2-Diacyl-3-O-[beta-D-galactosyl-(1->6)-beta-D-galactosyl]-sn-glycerol + 1,2-Diacyl-sn-glycerol (R04472, EC 2.4.1.184). Catalysed by galactolipid galactosyltransferase: 110602155.
  1,2-Diacyl-sn-glycerol => 1,2-Diacyl-3-beta-D-galactosyl-sn-glycerol. UDP-alpha-D-galactose + 1,2-Diacyl-sn-glycerol <=> UDP + 1,2-Diacyl-3-beta-D-galactosyl-sn-glycerol (R02691, EC 2.4.1.46). Catalysed by 1,2-diacylglycerol 3-beta-galactosyltransferase: 110611819, 110604125, 110600030.
  1,2-Diacyl-sn-glycerol => Triacylglycerol. Phospholipid + 1,2-Diacyl-sn-glycerol <=> Lysophospholipid + Triacylglycerol (R05333, EC 2.3.1.158). Catalysed by phospholipid:diacylglycerol acyltransferase: 110626552, 110626764, 110613532, 110612221, 110613312.
  D-Glyceraldehyde <=> D-Glycerate. D-Glyceraldehyde + NAD+ + H2O <=> D-Glycerate + NADH + H+ (R01752, EC 1.2.1.3). Catalysed by aldehyde dehydrogenase (NAD+): 110599857, 110628642, 110630855, 110617055, 110607120, 110605062, 110606159, 110606016, 110630203; aldehyde dehydrogenase family 7 member A1: 110613709, 110626659, 110626662.
  D-Glycerate => 3-Phospho-D-glycerate. ATP + D-Glycerate <=> ADP + 3-Phospho-D-glycerate (R01514, EC 2.7.1.31). Catalysed by D-glycerate 3-kinase: 110612515.
  Glycerol <=> D-Glyceraldehyde. Glycerol + NADP+ <=> D-Glyceraldehyde + NADPH + H+ (R01041, EC 1.1.1.2). Catalysed by alcohol dehydrogenase (NADP+): 110621823, 110620272, 110621276, 110623649, 110620038, 110619518, 122721226.

Modules complete in this genome
  Acylglycerol degradation (M00098)
  Triacylglycerol biosynthesis (M00089)
  Sulfoquinovosyldiacylglycerol (SQDG) biosynthesis, glucose-1P => SQDG (M01048)
